Pyridoxal 5'-phosphate biosynthesis in Streptomyces violaceusniger Tu 4113

Class: Cofactor biosynthesis. Proteins placed by automatic annotation (unreviewed entries).

Member: pyridoxal 5'-phosphate synthase (glutamine hydrolyzing) (EC 4.3.3.6). Genes: pdxS (Strvi_3025, G2P2Z6)
  aldehydo-D-ribose 5-phosphate + D-glyceraldehyde 3-phosphate + L-glutamine = pyridoxal 5'-phosphate + L-glutamate + phosphate + 3 H2O + H(+) [RHEA:31507]
Member: pyridoxal 5'-phosphate synthase (glutamine hydrolyzing) (EC 4.3.3.6); glutaminase (EC 3.5.1.2). Genes: pdxT (Strvi_3026, G2P2Z7)
  aldehydo-D-ribose 5-phosphate + D-glyceraldehyde 3-phosphate + L-glutamine = pyridoxal 5'-phosphate + L-glutamate + phosphate + 3 H2O + H(+) [RHEA:31507]
  L-glutamine + H2O = L-glutamate + NH4(+) [RHEA:15889]
